Organism: Lupinus albus
Source: MapMan bin assignment (PLAZA 5.0)

Genes assigned to this bin (1):
- Lalb_Chr04g0247041

MapMan bin: Coenzyme metabolism > tetrapyrrol biosynthesis > protoporphyrin IX formation > coproporphyrinogen III oxidase activities > oxygen-dependent coproporphyrinogen III oxidase (HemF)
Identifier: 7.12.4.2.1
Parent bin: Coenzyme metabolism > tetrapyrrol biosynthesis > protoporphyrin IX formation > coproporphyrinogen III oxidase activities
